23S rRNA modification in Moritella viscosa

Genome GCA_000953735.1 (Gammaproteobacteria); 10 of 12 orthologous groups present.

- RlmE, 23S rRNA U2552 (ribose-2'-O)-methylase RlmE/FtsJ (COG0293; EC 2.1.1.166): MVIS_3686 (CED61588.1, 214 aa)
  uridine(2552) in 23S rRNA + S-adenosyl-L-methionine = 2'-O-methyluridine(2552) in 23S rRNA + S-adenosyl-L-homocysteine + H(+)
- RlmF, 23S rRNA A1618 N6-methylase RlmF (COG3129; EC 2.1.1.181): MVIS_3557 (CED61462.1, 316 aa)
  adenosine(1618) in 23S rRNA + S-adenosyl-L-methionine = N(6)-methyladenosine(1618) in 23S rRNA + S-adenosyl-L-homocysteine + H(+)
- RlmH, 23S rRNA pseudoU1915 N3-methylase RlmH (COG1576; EC 2.1.1.177): MVIS_0583 (CED58613.1, 156 aa)
  pseudouridine(1915) in 23S rRNA + S-adenosyl-L-methionine = N(3)-methylpseudouridine(1915) in 23S rRNA + S-adenosyl-L-homocysteine + H(+)
- RlmJ, 23S rRNA A2030 N6-methylase RlmJ (COG2961; EC 2.1.1.266): MVIS_4365 (CED62242.1, 280 aa)
  adenosine(2030) in 23S rRNA + S-adenosyl-L-methionine = N(6)-methyladenosine(2030) in 23S rRNA + S-adenosyl-L-homocysteine + H(+)
- RlmK, 23S rRNA G2069 N7-methylase RlmK or C1962 C5-methylase RlmI (COG1092; EC 2.1.1.264): MVIS_1227 (CED59222.1, 308 aa), MVIS_2148 (CED60107.1, 710 aa), MVIS_2436 (CED60378.1, 396 aa)
  guanosine(2069) in 23S rRNA + S-adenosyl-L-methionine = N(2)-methylguanosine(2069) in 23S rRNA + S-adenosyl-L-homocysteine + H(+)
- RlmL, 23S rRNA G2445 N2-methylase RlmL (COG0116; EC 2.1.1.173): MVIS_2148 (CED60107.1, 710 aa)
  guanosine(2445) in 23S rRNA + S-adenosyl-L-methionine = N(2)-methylguanosine(2445) in 23S rRNA + S-adenosyl-L-homocysteine + H(+)
- RlmM, 23S rRNA C2498 (ribose-2'-O)-methylase RlmM (COG2933; EC 2.1.1.186): MVIS_3872 (CED61765.1, 378 aa)
  cytidine(2498) in 23S rRNA + S-adenosyl-L-methionine = 2'-O-methylcytidine(2498) in 23S rRNA + S-adenosyl-L-homocysteine + H(+)
- RlmN, 23S rRNA A2503 and tRNA A37 adenine C2-methylase RlmN (COG0820; EC 2.1.1.192): MVIS_0666 (CED58695.1, 371 aa)
  (1) adenosine(2503) in 23S rRNA + 2 reduced [2Fe-2S]-[ferredoxin] + 2 S-adenosyl-L-methionine = 2-methyladenosine(2503) in 23S rRNA + 5'-deoxyadenosine + L-methionine + 2 oxidized [2Fe-2S]-[ferredoxin] + S-adenosyl-L-homocysteine. (2) adenosine(37) in tRNA + 2 reduced [2Fe-2S]-[ferredoxin] + 2 S-adenosyl-L-methionine = 2-methyladenosine(37) in tRNA + 5'-deoxyadenosine + L-methionine + 2 oxidized [2Fe-2S]-[ferredoxin] + S-adenosyl-L-homocysteine
- RlhA, 23S rRNA C2501 and tRNA U34 5'-hydroxylation protein RlhA/YrrN/YrrO (COG0826): MVIS_2695 (CED60625.1, 747 aa), MVIS_3667 (CED61569.1, 456 aa), MVIS_3672 (CED61574.1, 331 aa), MVIS_3673 (CED61575.1, 293 aa)
- RluA, 23S rRNA- or tRNA-specific pseudouridine synthase RluA (COG0564; EC 5.4.99.28;EC 5.4.99.29): MVIS_0294 (CED58328.1, 318 aa), MVIS_2120 (CED60079.1, 317 aa), MVIS_2511 (CED60450.1, 283 aa), MVIS_3524 (CED61430.1, 226 aa), MVIS_3816 (CED61709.1, 229 aa), MVIS_3857 (CED61750.1, 251 aa), MVIS_3926 (CED61815.1, 326 aa)
  uridine(32) in tRNA = pseudouridine(32) in tRNA; uridine(746) in 23S rRNA = pseudouridine(746) in 23S rRNA
Not found in this genome: MrnC (COG1939), YhaM (COG3481)
